Nitrogen metabolism in Streptomyces nodosus ATCC 14899
Subsystem of EMBL GEMs Streptomyces nodosus ATCC 14899, a genome-scale metabolic model of Streptomyces nodosus ATCC 14899. It holds 8 reactions and 6 genes.
The model file names no subsystems; reactions are grouped by the subsystem or pathway that their identifiers have in BiGG, VMH, KEGG or MetaCyc, so a group may be only a fragment of its pathway.

1. Allantoinase, EC 3.5.2.5
   Allantoin + H2O => Allantoate + H+  (cytosol)
   Genes: CP978_RS34230 [WP_043447611_1]

2. Cyanate aminohydrolase, EC 4.2.1.104
   Cyanate + 3 H+ + Bicarbonate => 2 CO2 + Ammonium  (cytosol)
   Genes: cynS [WP_043441419_1]

3. GLYCL 2, EC 2.1.2.10
   CO2 + 5,10-Methylenetetrahydrofolate + NADH + Ammonium => Glycine + NAD+ + 5,6,7,8-Tetrahydrofolate  (cytosol)
   Genes: gcvT [WP_043444023_1]

4. Carboxylic acid dissociation
   CO2 + H2O <=> Carbonic acid  (cytosol)
   Genes: CP978_RS34300 [WP_043447629_1]

5. Nitric oxide dioxygenase, EC 1.14.12.17
   NADH + 2 Nitric oxide + 2 O2 => H+ + NAD+ + 2 Nitrate  (cytosol)
   Genes: CP978_RS10755 [WP_043439818_1]

6. Nitric oxide dioxygenase, EC 1.14.12.17
   NADPH + 2 Nitric oxide + 2 O2 => H+ + NADP+ + 2 Nitrate  (cytosol)
   Genes: CP978_RS10755 [WP_043439818_1]

7. Nitric Oxide reductase (cytochrome b) periplasmic
   Menaquinol 8 [cytosol] + 2 Nitric oxide [periplasm] => Menaquinone 8 [cytosol] + H2O [periplasm] + Nitrous oxide [periplasm]
   Genes: CP978_RS33975 [WP_052454469_1]

8. Ureidoglycolate hydrolase, EC 3.5.3.19
   2 H+ + H2O + (-)-Ureidoglycolate => CO2 + Glyoxylate + 2 Ammonium  (cytosol)